Subunit: CELF1
Organism: Homo sapiens

Predicted complexes listed under this subunit:
CELF1, MTBP [hu.MAP3]
CELF2, CELF1 [hu.MAP2]
RBM20, CELF1 [hu.MAP3]
CSRP1, ACP1, CELF1 [hu.MAP]
CELF2, AGFG1, CELF1 [hu.MAP2]